4 hydroxyphenylacetate catabolism in Sphingomonas taxi ATCC 55669
Subsystem of EMBL GEMs Sphingomonas taxi ATCC 55669, a genome-scale metabolic model of Sphingomonas taxi ATCC 55669. It holds 5 reactions and 2 genes.
The model file names no subsystems; reactions are grouped by the subsystem or pathway that their identifiers have in BiGG, VMH, KEGG or MetaCyc, so a group may be only a fragment of its pathway.

1. 4 hydroxyphenylacetate 3 monooxygenase FADH2, EC 1.14.14.9
   FADH2 + O2 + 4-Hydroxyphenylacetate -> FAD + H2O + 3-4-Dihydroxyphenylacetate  (cytosol)

2. 3 4 dihydroxyphenylacetate 2 3 dioxygenase, EC 1.13.11.15
   O2 + 3-4-Dihydroxyphenylacetate -> H+ + 2-Hydroxy-5-carboxymethylmuconate-Semialdehyde  (cytosol)
   Genes: WP_038660349.1

3. 4 carboxy 2 hydroxymuconate 6 semialdehyde dehydrogenase, EC 1.2.1.60
   H2O + NAD+ + 2-Hydroxy-5-carboxymethylmuconate-Semialdehyde -> 2 H+ + NADH + 5-Carboxymethyl-2-hydroxymuconate  (cytosol)

4. 5 carboxymethyl 2 hydroxymuconate delta isomerase, EC 5.3.3.10
   5-Carboxymethyl-2-hydroxymuconate -> 5-Carboxy-2-oxohept-3-enedioate  (cytosol)

5. 5 carboxy 2 oxohept 3 enedioate decarboxylation
   H+ + 5-Carboxy-2-oxohept-3-enedioate -> CO2 + 2-Hydroxyhepta-2-4-dienedioate  (cytosol)
   Genes: WP_038665536.1